# RNA biosynthesis > organelle machinery > RNA polymerase activities > plastid-encoded RNA polymerase (PEP) complex > regulatory co-factor components

Organism: Asparagus officinalis
Source: MapMan bin assignment (PLAZA 5.0)

RNA biosynthesis > organelle machinery > RNA polymerase activities > plastid-encoded RNA polymerase (PEP) complex > regulatory co-factor components > component TAC5 (1):
evm.TU.AsparagusV1_04.122.V1.1

RNA biosynthesis > organelle machinery > RNA polymerase activities > plastid-encoded RNA polymerase (PEP) complex > regulatory co-factor components > FSD2-interacting component PRDA1 (1):
- evm.TU.AsparagusV1_09.1649.V1.1

RNA biosynthesis > organelle machinery > RNA polymerase activities > plastid-encoded RNA polymerase (PEP) complex > regulatory co-factor components > component TAC7 (3):
- evm.TU.AsparagusV1_08.2240.V1.1
- evm.TU.AsparagusV1_06.1428.V1.1
- evm.TU.AsparagusV1_05.1995.V1.1

RNA biosynthesis > organelle machinery > RNA polymerase activities > plastid-encoded RNA polymerase (PEP) complex > regulatory co-factor components > component TAC9 (1):
- evm.TU.AsparagusV1_05.2485.V1.1

RNA biosynthesis > organelle machinery > RNA polymerase activities > plastid-encoded RNA polymerase (PEP) complex > regulatory co-factor components > component TAC13 (4):
evm.TU.AsparagusV1_04.1601.V1.1 evm.TU.AsparagusV1_04.334.V1.1 evm.TU.AsparagusV1_07.58.V1.1 evm.TU.AsparagusV1_10.1310.V1.1

RNA biosynthesis > organelle machinery > RNA polymerase activities > plastid-encoded RNA polymerase (PEP) complex > regulatory co-factor components > component TAC15 (1):
evm.TU.AsparagusV1_10.125.V1.1

RNA biosynthesis > organelle machinery > RNA polymerase activities > plastid-encoded RNA polymerase (PEP) complex > regulatory co-factor components > component TAC16 (1):
- evm.TU.AsparagusV1_07.142.V1.1

RNA biosynthesis > organelle machinery > RNA polymerase activities > plastid-encoded RNA polymerase (PEP) complex > regulatory co-factor components > component TAC17 (2):
evm.TU.AsparagusV1_08.1613.V1.1, evm.TU.AsparagusV1_04.1025.V1.1

RNA biosynthesis > organelle machinery > RNA polymerase activities > plastid-encoded RNA polymerase (PEP) complex > regulatory co-factor components > component TAC18 (1):
evm.TU.AsparagusV1_Unassigned.165.V1.1

RNA biosynthesis > organelle machinery > RNA polymerase activities > plastid-encoded RNA polymerase (PEP) complex > regulatory co-factor components > component PRIN2 (2):
- evm.TU.AsparagusV1_01.3297.V1.1
- evm.TU.AsparagusV1_05.2379.V1.1

Identifier: 15.6.1.2.3
Parent bin: RNA biosynthesis > organelle machinery > RNA polymerase activities > plastid-encoded RNA polymerase (PEP) complex
Child terms with annotated genes: RNA biosynthesis > organelle machinery > RNA polymerase activities > plastid-encoded RNA polymerase (PEP) complex > regulatory co-factor components > component TAC5 (1); RNA biosynthesis > organelle machinery > RNA polymerase activities > plastid-encoded RNA polymerase (PEP) complex > regulatory co-factor components > FSD2-interacting component PRDA1 (1); RNA biosynthesis > organelle machinery > RNA polymerase activities > plastid-encoded RNA polymerase (PEP) complex > regulatory co-factor components > component TAC7 (3); RNA biosynthesis > organelle machinery > RNA polymerase activities > plastid-encoded RNA polymerase (PEP) complex > regulatory co-factor components > component TAC9 (1); RNA biosynthesis > organelle machinery > RNA polymerase activities > plastid-encoded RNA polymerase (PEP) complex > regulatory co-factor components > component TAC13 (4); RNA biosynthesis > organelle machinery > RNA polymerase activities > plastid-encoded RNA polymerase (PEP) complex > regulatory co-factor components > component TAC15 (1); RNA biosynthesis > organelle machinery > RNA polymerase activities > plastid-encoded RNA polymerase (PEP) complex > regulatory co-factor components > component TAC16 (1); RNA biosynthesis > organelle machinery > RNA polymerase activities > plastid-encoded RNA polymerase (PEP) complex > regulatory co-factor components > component TAC17 (2); RNA biosynthesis > organelle machinery > RNA polymerase activities > plastid-encoded RNA polymerase (PEP) complex > regulatory co-factor components > component TAC18 (1); RNA biosynthesis > organelle machinery > RNA polymerase activities > plastid-encoded RNA polymerase (PEP) complex > regulatory co-factor components > component PRIN2 (2)
